Organism: Pseudomonas saudiphocaensis. Proteins placed by automatic annotation (unreviewed entries).

Sub-pathway: phosphatidylglycerol from CDP-diacylglycerol
Step 2 of 2: phosphatidylglycerophosphatase (EC 3.1.3.27). Genes: BN1079_01815 (A0A078LPS2)
  a 1,2-diacyl-sn-glycero-3-phospho-(1'-sn-glycero-3'-phosphate) + H2O = a 1,2-diacyl-sn-glycero-3-phospho-(1'-sn-glycerol) + phosphate [RHEA:33751]

Pathway: phosphatidylglycerol biosynthesis (phospholipid metabolism) in Pseudomonas saudiphocaensis.
